Tp57577_TGAC_v2_gene30338 targets (part 4 of 4)
Trifolium pratense, PlantRegMap

Method: promoter scan with the factor's binding motif, no further support

Genes with the motif in their promoter, continued:
Tp57577_TGAC_v2_gene37586, Tp57577_TGAC_v2_gene37605, Tp57577_TGAC_v2_gene37613, Tp57577_TGAC_v2_gene37615, Tp57577_TGAC_v2_gene37621, Tp57577_TGAC_v2_gene37624, Tp57577_TGAC_v2_gene37630, Tp57577_TGAC_v2_gene37634, Tp57577_TGAC_v2_gene37635, Tp57577_TGAC_v2_gene37639, Tp57577_TGAC_v2_gene37641, Tp57577_TGAC_v2_gene37642, Tp57577_TGAC_v2_gene37647, Tp57577_TGAC_v2_gene37655, Tp57577_TGAC_v2_gene37657, Tp57577_TGAC_v2_gene37666, Tp57577_TGAC_v2_gene37700, Tp57577_TGAC_v2_gene37708, Tp57577_TGAC_v2_gene37720, Tp57577_TGAC_v2_gene37729, Tp57577_TGAC_v2_gene37743, Tp57577_TGAC_v2_gene37748, Tp57577_TGAC_v2_gene37751, Tp57577_TGAC_v2_gene37758, Tp57577_TGAC_v2_gene37762,
Tp57577_TGAC_v2_gene37771, Tp57577_TGAC_v2_gene37772, Tp57577_TGAC_v2_gene37773, Tp57577_TGAC_v2_gene37784, Tp57577_TGAC_v2_gene37786, Tp57577_TGAC_v2_gene37790, Tp57577_TGAC_v2_gene37798, Tp57577_TGAC_v2_gene37811, Tp57577_TGAC_v2_gene37812, Tp57577_TGAC_v2_gene37818, Tp57577_TGAC_v2_gene37828, Tp57577_TGAC_v2_gene37841, Tp57577_TGAC_v2_gene37848, Tp57577_TGAC_v2_gene3785, Tp57577_TGAC_v2_gene37866, Tp57577_TGAC_v2_gene37872, Tp57577_TGAC_v2_gene37883, Tp57577_TGAC_v2_gene37888, Tp57577_TGAC_v2_gene3790, Tp57577_TGAC_v2_gene37902, Tp57577_TGAC_v2_gene37915, Tp57577_TGAC_v2_gene37919, Tp57577_TGAC_v2_gene37924, Tp57577_TGAC_v2_gene37934, Tp57577_TGAC_v2_gene3794,
Tp57577_TGAC_v2_gene37954, Tp57577_TGAC_v2_gene37958, Tp57577_TGAC_v2_gene38009, Tp57577_TGAC_v2_gene38017, Tp57577_TGAC_v2_gene38023, Tp57577_TGAC_v2_gene38026, Tp57577_TGAC_v2_gene38030, Tp57577_TGAC_v2_gene38052, Tp57577_TGAC_v2_gene38053, Tp57577_TGAC_v2_gene38084, Tp57577_TGAC_v2_gene38085, Tp57577_TGAC_v2_gene38088, Tp57577_TGAC_v2_gene38107, Tp57577_TGAC_v2_gene38109, Tp57577_TGAC_v2_gene38117, Tp57577_TGAC_v2_gene38118, Tp57577_TGAC_v2_gene38119, Tp57577_TGAC_v2_gene38122, Tp57577_TGAC_v2_gene38142, Tp57577_TGAC_v2_gene38143, Tp57577_TGAC_v2_gene38146, Tp57577_TGAC_v2_gene38153, Tp57577_TGAC_v2_gene38164, Tp57577_TGAC_v2_gene38165, Tp57577_TGAC_v2_gene38173,
Tp57577_TGAC_v2_gene38178, Tp57577_TGAC_v2_gene38184, Tp57577_TGAC_v2_gene38188, Tp57577_TGAC_v2_gene38197, Tp57577_TGAC_v2_gene38207, Tp57577_TGAC_v2_gene38218, Tp57577_TGAC_v2_gene38229, Tp57577_TGAC_v2_gene38237, Tp57577_TGAC_v2_gene38240, Tp57577_TGAC_v2_gene38259, Tp57577_TGAC_v2_gene38279, Tp57577_TGAC_v2_gene38286, Tp57577_TGAC_v2_gene38297, Tp57577_TGAC_v2_gene38299, Tp57577_TGAC_v2_gene38304, Tp57577_TGAC_v2_gene3834, Tp57577_TGAC_v2_gene38343, Tp57577_TGAC_v2_gene38349, Tp57577_TGAC_v2_gene38353, Tp57577_TGAC_v2_gene38356, Tp57577_TGAC_v2_gene38379, Tp57577_TGAC_v2_gene38391, Tp57577_TGAC_v2_gene38411, Tp57577_TGAC_v2_gene38414, Tp57577_TGAC_v2_gene38416,
Tp57577_TGAC_v2_gene38430, Tp57577_TGAC_v2_gene38445, Tp57577_TGAC_v2_gene38447, Tp57577_TGAC_v2_gene38449, Tp57577_TGAC_v2_gene38463, Tp57577_TGAC_v2_gene38476, Tp57577_TGAC_v2_gene38477, Tp57577_TGAC_v2_gene38484, Tp57577_TGAC_v2_gene38494, Tp57577_TGAC_v2_gene38505, Tp57577_TGAC_v2_gene38508, Tp57577_TGAC_v2_gene3851, Tp57577_TGAC_v2_gene38520, Tp57577_TGAC_v2_gene38528, Tp57577_TGAC_v2_gene38531, Tp57577_TGAC_v2_gene38538, Tp57577_TGAC_v2_gene38547, Tp57577_TGAC_v2_gene38561, Tp57577_TGAC_v2_gene38578, Tp57577_TGAC_v2_gene38593, Tp57577_TGAC_v2_gene38604, Tp57577_TGAC_v2_gene38615, Tp57577_TGAC_v2_gene38619, Tp57577_TGAC_v2_gene38640, Tp57577_TGAC_v2_gene38643,
Tp57577_TGAC_v2_gene38675, Tp57577_TGAC_v2_gene38688, Tp57577_TGAC_v2_gene38705, Tp57577_TGAC_v2_gene38721, Tp57577_TGAC_v2_gene38723, Tp57577_TGAC_v2_gene38732, Tp57577_TGAC_v2_gene38745, Tp57577_TGAC_v2_gene38749, Tp57577_TGAC_v2_gene38755, Tp57577_TGAC_v2_gene38756, Tp57577_TGAC_v2_gene38763, Tp57577_TGAC_v2_gene38766, Tp57577_TGAC_v2_gene38803, Tp57577_TGAC_v2_gene38820, Tp57577_TGAC_v2_gene38826, Tp57577_TGAC_v2_gene38829, Tp57577_TGAC_v2_gene38832, Tp57577_TGAC_v2_gene38840, Tp57577_TGAC_v2_gene3886, Tp57577_TGAC_v2_gene38864, Tp57577_TGAC_v2_gene38883, Tp57577_TGAC_v2_gene38899, Tp57577_TGAC_v2_gene38910, Tp57577_TGAC_v2_gene38911, Tp57577_TGAC_v2_gene38943,
Tp57577_TGAC_v2_gene38948, Tp57577_TGAC_v2_gene38950, Tp57577_TGAC_v2_gene38964, Tp57577_TGAC_v2_gene39007, Tp57577_TGAC_v2_gene39010, Tp57577_TGAC_v2_gene39014, Tp57577_TGAC_v2_gene39075, Tp57577_TGAC_v2_gene39081, Tp57577_TGAC_v2_gene39089, Tp57577_TGAC_v2_gene39106, Tp57577_TGAC_v2_gene39107, Tp57577_TGAC_v2_gene39148, Tp57577_TGAC_v2_gene39150, Tp57577_TGAC_v2_gene39154, Tp57577_TGAC_v2_gene39195, Tp57577_TGAC_v2_gene39237, Tp57577_TGAC_v2_gene39238, Tp57577_TGAC_v2_gene3924, Tp57577_TGAC_v2_gene39260, Tp57577_TGAC_v2_gene39271, Tp57577_TGAC_v2_gene39306, Tp57577_TGAC_v2_gene39310, Tp57577_TGAC_v2_gene39321, Tp57577_TGAC_v2_gene39335, Tp57577_TGAC_v2_gene39338,
Tp57577_TGAC_v2_gene39340, Tp57577_TGAC_v2_gene39344, Tp57577_TGAC_v2_gene39349, Tp57577_TGAC_v2_gene39350, Tp57577_TGAC_v2_gene39364, Tp57577_TGAC_v2_gene39367, Tp57577_TGAC_v2_gene39382, Tp57577_TGAC_v2_gene39385, Tp57577_TGAC_v2_gene39398, Tp57577_TGAC_v2_gene39407, Tp57577_TGAC_v2_gene39412, Tp57577_TGAC_v2_gene39445, Tp57577_TGAC_v2_gene39446, Tp57577_TGAC_v2_gene39448, Tp57577_TGAC_v2_gene39458, Tp57577_TGAC_v2_gene39483, Tp57577_TGAC_v2_gene39495, Tp57577_TGAC_v2_gene39508, Tp57577_TGAC_v2_gene39531, Tp57577_TGAC_v2_gene39538, Tp57577_TGAC_v2_gene39550, Tp57577_TGAC_v2_gene39565, Tp57577_TGAC_v2_gene3957, Tp57577_TGAC_v2_gene39592, Tp57577_TGAC_v2_gene39595,
Tp57577_TGAC_v2_gene39640, Tp57577_TGAC_v2_gene39651, Tp57577_TGAC_v2_gene39653, Tp57577_TGAC_v2_gene3967, Tp57577_TGAC_v2_gene39684, Tp57577_TGAC_v2_gene39688, Tp57577_TGAC_v2_gene39692, Tp57577_TGAC_v2_gene39697, Tp57577_TGAC_v2_gene39698, Tp57577_TGAC_v2_gene39704, Tp57577_TGAC_v2_gene39708, Tp57577_TGAC_v2_gene39710, Tp57577_TGAC_v2_gene39712, Tp57577_TGAC_v2_gene39725, Tp57577_TGAC_v2_gene39727, Tp57577_TGAC_v2_gene39733, Tp57577_TGAC_v2_gene39745, Tp57577_TGAC_v2_gene39759, Tp57577_TGAC_v2_gene39760, Tp57577_TGAC_v2_gene39769, Tp57577_TGAC_v2_gene39784, Tp57577_TGAC_v2_gene39791, Tp57577_TGAC_v2_gene39797, Tp57577_TGAC_v2_gene3980, Tp57577_TGAC_v2_gene39802,
Tp57577_TGAC_v2_gene39829, Tp57577_TGAC_v2_gene39842, Tp57577_TGAC_v2_gene39843, Tp57577_TGAC_v2_gene39844, Tp57577_TGAC_v2_gene39845, Tp57577_TGAC_v2_gene39883, Tp57577_TGAC_v2_gene39888, Tp57577_TGAC_v2_gene39891, Tp57577_TGAC_v2_gene39925, Tp57577_TGAC_v2_gene39928, Tp57577_TGAC_v2_gene39955, Tp57577_TGAC_v2_gene39978, Tp57577_TGAC_v2_gene39979, Tp57577_TGAC_v2_gene39983, Tp57577_TGAC_v2_gene4000, Tp57577_TGAC_v2_gene40034, Tp57577_TGAC_v2_gene4004, Tp57577_TGAC_v2_gene40051, Tp57577_TGAC_v2_gene40092, Tp57577_TGAC_v2_gene40097, Tp57577_TGAC_v2_gene4012, Tp57577_TGAC_v2_gene40124, Tp57577_TGAC_v2_gene40159, Tp57577_TGAC_v2_gene40167, Tp57577_TGAC_v2_gene40182,
Tp57577_TGAC_v2_gene40186, Tp57577_TGAC_v2_gene40238, Tp57577_TGAC_v2_gene4024, Tp57577_TGAC_v2_gene40241, Tp57577_TGAC_v2_gene40255, Tp57577_TGAC_v2_gene40270, Tp57577_TGAC_v2_gene40280, Tp57577_TGAC_v2_gene40281, Tp57577_TGAC_v2_gene40328, Tp57577_TGAC_v2_gene40341, Tp57577_TGAC_v2_gene40353, Tp57577_TGAC_v2_gene4036, Tp57577_TGAC_v2_gene4038, Tp57577_TGAC_v2_gene4041, Tp57577_TGAC_v2_gene40417, Tp57577_TGAC_v2_gene40425, Tp57577_TGAC_v2_gene40440, Tp57577_TGAC_v2_gene40460, Tp57577_TGAC_v2_gene40461, Tp57577_TGAC_v2_gene40483, Tp57577_TGAC_v2_gene40511, Tp57577_TGAC_v2_gene4052, Tp57577_TGAC_v2_gene40522, Tp57577_TGAC_v2_gene4053, Tp57577_TGAC_v2_gene40532,
Tp57577_TGAC_v2_gene40551, Tp57577_TGAC_v2_gene40552, Tp57577_TGAC_v2_gene40564, Tp57577_TGAC_v2_gene40572, Tp57577_TGAC_v2_gene40595, Tp57577_TGAC_v2_gene40600, Tp57577_TGAC_v2_gene40623, Tp57577_TGAC_v2_gene4067, Tp57577_TGAC_v2_gene40680, Tp57577_TGAC_v2_gene40700, Tp57577_TGAC_v2_gene40707, Tp57577_TGAC_v2_gene40716, Tp57577_TGAC_v2_gene40717, Tp57577_TGAC_v2_gene4072, Tp57577_TGAC_v2_gene40737, Tp57577_TGAC_v2_gene40739, Tp57577_TGAC_v2_gene4078, Tp57577_TGAC_v2_gene40780, Tp57577_TGAC_v2_gene40852, Tp57577_TGAC_v2_gene4090, Tp57577_TGAC_v2_gene4095, Tp57577_TGAC_v2_gene4097, Tp57577_TGAC_v2_gene4103, Tp57577_TGAC_v2_gene4104, Tp57577_TGAC_v2_gene4119,
Tp57577_TGAC_v2_gene4122, Tp57577_TGAC_v2_gene4125, Tp57577_TGAC_v2_gene4159, Tp57577_TGAC_v2_gene4161, Tp57577_TGAC_v2_gene4171, Tp57577_TGAC_v2_gene4177, Tp57577_TGAC_v2_gene4197, Tp57577_TGAC_v2_gene4206, Tp57577_TGAC_v2_gene4210, Tp57577_TGAC_v2_gene4212, Tp57577_TGAC_v2_gene4214, Tp57577_TGAC_v2_gene4219, Tp57577_TGAC_v2_gene4224, Tp57577_TGAC_v2_gene4235, Tp57577_TGAC_v2_gene4244, Tp57577_TGAC_v2_gene4248, Tp57577_TGAC_v2_gene4253, Tp57577_TGAC_v2_gene4257, Tp57577_TGAC_v2_gene4263, Tp57577_TGAC_v2_gene4285, Tp57577_TGAC_v2_gene4286, Tp57577_TGAC_v2_gene4325, Tp57577_TGAC_v2_gene4335, Tp57577_TGAC_v2_gene4358, Tp57577_TGAC_v2_gene4378,
Tp57577_TGAC_v2_gene4385, Tp57577_TGAC_v2_gene4389, Tp57577_TGAC_v2_gene4393, Tp57577_TGAC_v2_gene4397, Tp57577_TGAC_v2_gene4398, Tp57577_TGAC_v2_gene4404, Tp57577_TGAC_v2_gene441, Tp57577_TGAC_v2_gene4411, Tp57577_TGAC_v2_gene4421, Tp57577_TGAC_v2_gene4446, Tp57577_TGAC_v2_gene4462, Tp57577_TGAC_v2_gene4464, Tp57577_TGAC_v2_gene4501, Tp57577_TGAC_v2_gene4510, Tp57577_TGAC_v2_gene4511, Tp57577_TGAC_v2_gene4528, Tp57577_TGAC_v2_gene4532, Tp57577_TGAC_v2_gene4534, Tp57577_TGAC_v2_gene454, Tp57577_TGAC_v2_gene4541, Tp57577_TGAC_v2_gene455, Tp57577_TGAC_v2_gene4580, Tp57577_TGAC_v2_gene4621, Tp57577_TGAC_v2_gene4623, Tp57577_TGAC_v2_gene4630,
Tp57577_TGAC_v2_gene4634, Tp57577_TGAC_v2_gene4637, Tp57577_TGAC_v2_gene4653, Tp57577_TGAC_v2_gene4663, Tp57577_TGAC_v2_gene4688, Tp57577_TGAC_v2_gene4689, Tp57577_TGAC_v2_gene4693, Tp57577_TGAC_v2_gene4706, Tp57577_TGAC_v2_gene4709, Tp57577_TGAC_v2_gene4712, Tp57577_TGAC_v2_gene4722, Tp57577_TGAC_v2_gene4729, Tp57577_TGAC_v2_gene474, Tp57577_TGAC_v2_gene4744, Tp57577_TGAC_v2_gene4747, Tp57577_TGAC_v2_gene4757, Tp57577_TGAC_v2_gene4758, Tp57577_TGAC_v2_gene476, Tp57577_TGAC_v2_gene4766, Tp57577_TGAC_v2_gene4790, Tp57577_TGAC_v2_gene4800, Tp57577_TGAC_v2_gene4802, Tp57577_TGAC_v2_gene4806, Tp57577_TGAC_v2_gene4811, Tp57577_TGAC_v2_gene4813,
Tp57577_TGAC_v2_gene4821, Tp57577_TGAC_v2_gene4835, Tp57577_TGAC_v2_gene4837, Tp57577_TGAC_v2_gene4840, Tp57577_TGAC_v2_gene4871, Tp57577_TGAC_v2_gene4880, Tp57577_TGAC_v2_gene4882, Tp57577_TGAC_v2_gene4885, Tp57577_TGAC_v2_gene4916, Tp57577_TGAC_v2_gene4917, Tp57577_TGAC_v2_gene4923, Tp57577_TGAC_v2_gene4927, Tp57577_TGAC_v2_gene4933, Tp57577_TGAC_v2_gene4938, Tp57577_TGAC_v2_gene4944, Tp57577_TGAC_v2_gene4956, Tp57577_TGAC_v2_gene4969, Tp57577_TGAC_v2_gene4972, Tp57577_TGAC_v2_gene4993, Tp57577_TGAC_v2_gene4994, Tp57577_TGAC_v2_gene4999, Tp57577_TGAC_v2_gene5024, Tp57577_TGAC_v2_gene5028, Tp57577_TGAC_v2_gene5030, Tp57577_TGAC_v2_gene5031,
Tp57577_TGAC_v2_gene5038, Tp57577_TGAC_v2_gene5044, Tp57577_TGAC_v2_gene5071, Tp57577_TGAC_v2_gene5075, Tp57577_TGAC_v2_gene5096, Tp57577_TGAC_v2_gene5109, Tp57577_TGAC_v2_gene5118, Tp57577_TGAC_v2_gene5123, Tp57577_TGAC_v2_gene5124, Tp57577_TGAC_v2_gene5126, Tp57577_TGAC_v2_gene5129, Tp57577_TGAC_v2_gene5133, Tp57577_TGAC_v2_gene5143, Tp57577_TGAC_v2_gene5150, Tp57577_TGAC_v2_gene5164, Tp57577_TGAC_v2_gene5167, Tp57577_TGAC_v2_gene5174, Tp57577_TGAC_v2_gene5195, Tp57577_TGAC_v2_gene5199, Tp57577_TGAC_v2_gene5202, Tp57577_TGAC_v2_gene5214, Tp57577_TGAC_v2_gene5232, Tp57577_TGAC_v2_gene5258, Tp57577_TGAC_v2_gene5267, Tp57577_TGAC_v2_gene5273,
Tp57577_TGAC_v2_gene5291, Tp57577_TGAC_v2_gene5295, Tp57577_TGAC_v2_gene5308, Tp57577_TGAC_v2_gene534, Tp57577_TGAC_v2_gene5346, Tp57577_TGAC_v2_gene5353, Tp57577_TGAC_v2_gene5364, Tp57577_TGAC_v2_gene5369, Tp57577_TGAC_v2_gene5370, Tp57577_TGAC_v2_gene5380, Tp57577_TGAC_v2_gene5384, Tp57577_TGAC_v2_gene5385, Tp57577_TGAC_v2_gene5399, Tp57577_TGAC_v2_gene5400, Tp57577_TGAC_v2_gene5421, Tp57577_TGAC_v2_gene5427, Tp57577_TGAC_v2_gene543, Tp57577_TGAC_v2_gene5438, Tp57577_TGAC_v2_gene5441, Tp57577_TGAC_v2_gene5446, Tp57577_TGAC_v2_gene5458, Tp57577_TGAC_v2_gene5486, Tp57577_TGAC_v2_gene5493, Tp57577_TGAC_v2_gene5496, Tp57577_TGAC_v2_gene550,
Tp57577_TGAC_v2_gene5509, Tp57577_TGAC_v2_gene5520, Tp57577_TGAC_v2_gene5530, Tp57577_TGAC_v2_gene5542, Tp57577_TGAC_v2_gene5552, Tp57577_TGAC_v2_gene5553, Tp57577_TGAC_v2_gene5559, Tp57577_TGAC_v2_gene5566, Tp57577_TGAC_v2_gene5568, Tp57577_TGAC_v2_gene5571, Tp57577_TGAC_v2_gene5574, Tp57577_TGAC_v2_gene5580, Tp57577_TGAC_v2_gene5593, Tp57577_TGAC_v2_gene5595, Tp57577_TGAC_v2_gene5604, Tp57577_TGAC_v2_gene5614, Tp57577_TGAC_v2_gene5628, Tp57577_TGAC_v2_gene5629, Tp57577_TGAC_v2_gene563, Tp57577_TGAC_v2_gene5638, Tp57577_TGAC_v2_gene5642, Tp57577_TGAC_v2_gene5651, Tp57577_TGAC_v2_gene5679, Tp57577_TGAC_v2_gene568, Tp57577_TGAC_v2_gene5693,
Tp57577_TGAC_v2_gene5704, Tp57577_TGAC_v2_gene5710, Tp57577_TGAC_v2_gene5718, Tp57577_TGAC_v2_gene5726, Tp57577_TGAC_v2_gene5727, Tp57577_TGAC_v2_gene5730, Tp57577_TGAC_v2_gene5738, Tp57577_TGAC_v2_gene5739, Tp57577_TGAC_v2_gene5748, Tp57577_TGAC_v2_gene5751, Tp57577_TGAC_v2_gene5754, Tp57577_TGAC_v2_gene576, Tp57577_TGAC_v2_gene5780, Tp57577_TGAC_v2_gene5793, Tp57577_TGAC_v2_gene5816, Tp57577_TGAC_v2_gene5828, Tp57577_TGAC_v2_gene5835, Tp57577_TGAC_v2_gene5846, Tp57577_TGAC_v2_gene5851, Tp57577_TGAC_v2_gene5852, Tp57577_TGAC_v2_gene5880, Tp57577_TGAC_v2_gene5883, Tp57577_TGAC_v2_gene5891, Tp57577_TGAC_v2_gene5908, Tp57577_TGAC_v2_gene5912,
Tp57577_TGAC_v2_gene5914, Tp57577_TGAC_v2_gene5929, Tp57577_TGAC_v2_gene5935, Tp57577_TGAC_v2_gene5938, Tp57577_TGAC_v2_gene5939, Tp57577_TGAC_v2_gene5941, Tp57577_TGAC_v2_gene5947, Tp57577_TGAC_v2_gene5952, Tp57577_TGAC_v2_gene5956, Tp57577_TGAC_v2_gene5959, Tp57577_TGAC_v2_gene5964, Tp57577_TGAC_v2_gene5983, Tp57577_TGAC_v2_gene5985, Tp57577_TGAC_v2_gene5986, Tp57577_TGAC_v2_gene5996, Tp57577_TGAC_v2_gene6003, Tp57577_TGAC_v2_gene6011, Tp57577_TGAC_v2_gene6014, Tp57577_TGAC_v2_gene6019, Tp57577_TGAC_v2_gene6063, Tp57577_TGAC_v2_gene6068, Tp57577_TGAC_v2_gene6092, Tp57577_TGAC_v2_gene6101, Tp57577_TGAC_v2_gene6111, Tp57577_TGAC_v2_gene6118,
Tp57577_TGAC_v2_gene6121, Tp57577_TGAC_v2_gene6132, Tp57577_TGAC_v2_gene6139, Tp57577_TGAC_v2_gene6146, Tp57577_TGAC_v2_gene6165, Tp57577_TGAC_v2_gene6168, Tp57577_TGAC_v2_gene6169, Tp57577_TGAC_v2_gene6175, Tp57577_TGAC_v2_gene6185, Tp57577_TGAC_v2_gene6187, Tp57577_TGAC_v2_gene6191, Tp57577_TGAC_v2_gene6199, Tp57577_TGAC_v2_gene6214, Tp57577_TGAC_v2_gene6258, Tp57577_TGAC_v2_gene6262, Tp57577_TGAC_v2_gene6270, Tp57577_TGAC_v2_gene6281, Tp57577_TGAC_v2_gene6302, Tp57577_TGAC_v2_gene6306, Tp57577_TGAC_v2_gene6313, Tp57577_TGAC_v2_gene6339, Tp57577_TGAC_v2_gene6341, Tp57577_TGAC_v2_gene6343, Tp57577_TGAC_v2_gene6356, Tp57577_TGAC_v2_gene6360,
Tp57577_TGAC_v2_gene6362, Tp57577_TGAC_v2_gene638, Tp57577_TGAC_v2_gene6391, Tp57577_TGAC_v2_gene640, Tp57577_TGAC_v2_gene6415, Tp57577_TGAC_v2_gene6423, Tp57577_TGAC_v2_gene6443, Tp57577_TGAC_v2_gene6447, Tp57577_TGAC_v2_gene6453, Tp57577_TGAC_v2_gene6494, Tp57577_TGAC_v2_gene6527, Tp57577_TGAC_v2_gene6531, Tp57577_TGAC_v2_gene6534, Tp57577_TGAC_v2_gene6539, Tp57577_TGAC_v2_gene6557, Tp57577_TGAC_v2_gene6565, Tp57577_TGAC_v2_gene6589, Tp57577_TGAC_v2_gene6590, Tp57577_TGAC_v2_gene6613, Tp57577_TGAC_v2_gene6657, Tp57577_TGAC_v2_gene6658, Tp57577_TGAC_v2_gene6659, Tp57577_TGAC_v2_gene6667, Tp57577_TGAC_v2_gene668, Tp57577_TGAC_v2_gene6684,
Tp57577_TGAC_v2_gene6691, Tp57577_TGAC_v2_gene6700, Tp57577_TGAC_v2_gene6706, Tp57577_TGAC_v2_gene6710, Tp57577_TGAC_v2_gene6716, Tp57577_TGAC_v2_gene6726, Tp57577_TGAC_v2_gene673, Tp57577_TGAC_v2_gene6739, Tp57577_TGAC_v2_gene6760, Tp57577_TGAC_v2_gene6772, Tp57577_TGAC_v2_gene6790, Tp57577_TGAC_v2_gene6803, Tp57577_TGAC_v2_gene6809, Tp57577_TGAC_v2_gene681, Tp57577_TGAC_v2_gene683, Tp57577_TGAC_v2_gene6886, Tp57577_TGAC_v2_gene6897, Tp57577_TGAC_v2_gene6908, Tp57577_TGAC_v2_gene6910, Tp57577_TGAC_v2_gene6911, Tp57577_TGAC_v2_gene6918, Tp57577_TGAC_v2_gene6920, Tp57577_TGAC_v2_gene6925, Tp57577_TGAC_v2_gene6932, Tp57577_TGAC_v2_gene6935,
Tp57577_TGAC_v2_gene6945, Tp57577_TGAC_v2_gene6946, Tp57577_TGAC_v2_gene695, Tp57577_TGAC_v2_gene6951, Tp57577_TGAC_v2_gene6958, Tp57577_TGAC_v2_gene6960, Tp57577_TGAC_v2_gene6964, Tp57577_TGAC_v2_gene6971, Tp57577_TGAC_v2_gene6972, Tp57577_TGAC_v2_gene6991, Tp57577_TGAC_v2_gene6995, Tp57577_TGAC_v2_gene7007, Tp57577_TGAC_v2_gene7034, Tp57577_TGAC_v2_gene7035, Tp57577_TGAC_v2_gene7053, Tp57577_TGAC_v2_gene7055, Tp57577_TGAC_v2_gene7071, Tp57577_TGAC_v2_gene7082, Tp57577_TGAC_v2_gene7108, Tp57577_TGAC_v2_gene7112, Tp57577_TGAC_v2_gene7141, Tp57577_TGAC_v2_gene7167, Tp57577_TGAC_v2_gene717, Tp57577_TGAC_v2_gene7180, Tp57577_TGAC_v2_gene7182,
Tp57577_TGAC_v2_gene7183, Tp57577_TGAC_v2_gene7185, Tp57577_TGAC_v2_gene7188, Tp57577_TGAC_v2_gene7209, Tp57577_TGAC_v2_gene7211, Tp57577_TGAC_v2_gene7216, Tp57577_TGAC_v2_gene732, Tp57577_TGAC_v2_gene7331, Tp57577_TGAC_v2_gene7342, Tp57577_TGAC_v2_gene7361, Tp57577_TGAC_v2_gene7374, Tp57577_TGAC_v2_gene7385, Tp57577_TGAC_v2_gene742, Tp57577_TGAC_v2_gene7438, Tp57577_TGAC_v2_gene7524, Tp57577_TGAC_v2_gene7527, Tp57577_TGAC_v2_gene7542, Tp57577_TGAC_v2_gene7566, Tp57577_TGAC_v2_gene7582, Tp57577_TGAC_v2_gene7603, Tp57577_TGAC_v2_gene7613, Tp57577_TGAC_v2_gene7634, Tp57577_TGAC_v2_gene765, Tp57577_TGAC_v2_gene7654, Tp57577_TGAC_v2_gene7659,
Tp57577_TGAC_v2_gene7665, Tp57577_TGAC_v2_gene7707, Tp57577_TGAC_v2_gene7718, Tp57577_TGAC_v2_gene7733, Tp57577_TGAC_v2_gene7738, Tp57577_TGAC_v2_gene774, Tp57577_TGAC_v2_gene7740, Tp57577_TGAC_v2_gene7744, Tp57577_TGAC_v2_gene7757, Tp57577_TGAC_v2_gene7759, Tp57577_TGAC_v2_gene7761, Tp57577_TGAC_v2_gene7768, Tp57577_TGAC_v2_gene7796, Tp57577_TGAC_v2_gene7815, Tp57577_TGAC_v2_gene7817, Tp57577_TGAC_v2_gene7828, Tp57577_TGAC_v2_gene7834, Tp57577_TGAC_v2_gene7842, Tp57577_TGAC_v2_gene7843, Tp57577_TGAC_v2_gene7854, Tp57577_TGAC_v2_gene7856, Tp57577_TGAC_v2_gene7886, Tp57577_TGAC_v2_gene7890, Tp57577_TGAC_v2_gene7933, Tp57577_TGAC_v2_gene7950,
Tp57577_TGAC_v2_gene7951, Tp57577_TGAC_v2_gene7980, Tp57577_TGAC_v2_gene7983, Tp57577_TGAC_v2_gene7989, Tp57577_TGAC_v2_gene799, Tp57577_TGAC_v2_gene7994, Tp57577_TGAC_v2_gene8001, Tp57577_TGAC_v2_gene8019, Tp57577_TGAC_v2_gene8032, Tp57577_TGAC_v2_gene8033, Tp57577_TGAC_v2_gene8053, Tp57577_TGAC_v2_gene8059, Tp57577_TGAC_v2_gene8060, Tp57577_TGAC_v2_gene807, Tp57577_TGAC_v2_gene8070, Tp57577_TGAC_v2_gene810, Tp57577_TGAC_v2_gene8115, Tp57577_TGAC_v2_gene8125, Tp57577_TGAC_v2_gene8126, Tp57577_TGAC_v2_gene8141, Tp57577_TGAC_v2_gene8148, Tp57577_TGAC_v2_gene8170, Tp57577_TGAC_v2_gene8184, Tp57577_TGAC_v2_gene8194, Tp57577_TGAC_v2_gene8209,
Tp57577_TGAC_v2_gene821, Tp57577_TGAC_v2_gene8211, Tp57577_TGAC_v2_gene8217, Tp57577_TGAC_v2_gene822, Tp57577_TGAC_v2_gene8227, Tp57577_TGAC_v2_gene8234, Tp57577_TGAC_v2_gene8238, Tp57577_TGAC_v2_gene8266, Tp57577_TGAC_v2_gene827, Tp57577_TGAC_v2_gene8274, Tp57577_TGAC_v2_gene8277, Tp57577_TGAC_v2_gene8280, Tp57577_TGAC_v2_gene8300, Tp57577_TGAC_v2_gene8318, Tp57577_TGAC_v2_gene8319, Tp57577_TGAC_v2_gene8321, Tp57577_TGAC_v2_gene8340, Tp57577_TGAC_v2_gene8370, Tp57577_TGAC_v2_gene8378, Tp57577_TGAC_v2_gene8385, Tp57577_TGAC_v2_gene8395, Tp57577_TGAC_v2_gene8408, Tp57577_TGAC_v2_gene8411, Tp57577_TGAC_v2_gene8424, Tp57577_TGAC_v2_gene843,
Tp57577_TGAC_v2_gene8437, Tp57577_TGAC_v2_gene8462, Tp57577_TGAC_v2_gene8474, Tp57577_TGAC_v2_gene8477, Tp57577_TGAC_v2_gene8479, Tp57577_TGAC_v2_gene8494, Tp57577_TGAC_v2_gene8507, Tp57577_TGAC_v2_gene8515, Tp57577_TGAC_v2_gene8526, Tp57577_TGAC_v2_gene8527, Tp57577_TGAC_v2_gene8528, Tp57577_TGAC_v2_gene8530, Tp57577_TGAC_v2_gene8549, Tp57577_TGAC_v2_gene8555, Tp57577_TGAC_v2_gene8557, Tp57577_TGAC_v2_gene8565, Tp57577_TGAC_v2_gene8572, Tp57577_TGAC_v2_gene8588, Tp57577_TGAC_v2_gene8597, Tp57577_TGAC_v2_gene8609, Tp57577_TGAC_v2_gene8617, Tp57577_TGAC_v2_gene8619, Tp57577_TGAC_v2_gene8626, Tp57577_TGAC_v2_gene8631, Tp57577_TGAC_v2_gene8639,
Tp57577_TGAC_v2_gene8643, Tp57577_TGAC_v2_gene8679, Tp57577_TGAC_v2_gene8691, Tp57577_TGAC_v2_gene8692, Tp57577_TGAC_v2_gene8694, Tp57577_TGAC_v2_gene870, Tp57577_TGAC_v2_gene8711, Tp57577_TGAC_v2_gene8713, Tp57577_TGAC_v2_gene8715, Tp57577_TGAC_v2_gene8722, Tp57577_TGAC_v2_gene8727, Tp57577_TGAC_v2_gene8734, Tp57577_TGAC_v2_gene8738, Tp57577_TGAC_v2_gene8743, Tp57577_TGAC_v2_gene8748, Tp57577_TGAC_v2_gene8757, Tp57577_TGAC_v2_gene8766, Tp57577_TGAC_v2_gene877, Tp57577_TGAC_v2_gene8774, Tp57577_TGAC_v2_gene8792, Tp57577_TGAC_v2_gene8816, Tp57577_TGAC_v2_gene8823, Tp57577_TGAC_v2_gene8827, Tp57577_TGAC_v2_gene8843, Tp57577_TGAC_v2_gene8845,
Tp57577_TGAC_v2_gene8852, Tp57577_TGAC_v2_gene8875, Tp57577_TGAC_v2_gene8907, Tp57577_TGAC_v2_gene8910, Tp57577_TGAC_v2_gene8955, Tp57577_TGAC_v2_gene897, Tp57577_TGAC_v2_gene8987, Tp57577_TGAC_v2_gene8997, Tp57577_TGAC_v2_gene9020, Tp57577_TGAC_v2_gene9028, Tp57577_TGAC_v2_gene9041, Tp57577_TGAC_v2_gene9043, Tp57577_TGAC_v2_gene9059, Tp57577_TGAC_v2_gene9088, Tp57577_TGAC_v2_gene9106, Tp57577_TGAC_v2_gene9116, Tp57577_TGAC_v2_gene9123, Tp57577_TGAC_v2_gene9152, Tp57577_TGAC_v2_gene9159, Tp57577_TGAC_v2_gene9162, Tp57577_TGAC_v2_gene9164, Tp57577_TGAC_v2_gene9165, Tp57577_TGAC_v2_gene9173, Tp57577_TGAC_v2_gene9181, Tp57577_TGAC_v2_gene9184,
Tp57577_TGAC_v2_gene9186, Tp57577_TGAC_v2_gene9193, Tp57577_TGAC_v2_gene9196, Tp57577_TGAC_v2_gene9219, Tp57577_TGAC_v2_gene9220, Tp57577_TGAC_v2_gene9229, Tp57577_TGAC_v2_gene9230, Tp57577_TGAC_v2_gene924, Tp57577_TGAC_v2_gene9253, Tp57577_TGAC_v2_gene927, Tp57577_TGAC_v2_gene9288, Tp57577_TGAC_v2_gene9303, Tp57577_TGAC_v2_gene9305, Tp57577_TGAC_v2_gene9308, Tp57577_TGAC_v2_gene9309, Tp57577_TGAC_v2_gene9313, Tp57577_TGAC_v2_gene9315, Tp57577_TGAC_v2_gene9320, Tp57577_TGAC_v2_gene9321, Tp57577_TGAC_v2_gene9347, Tp57577_TGAC_v2_gene9348, Tp57577_TGAC_v2_gene9351, Tp57577_TGAC_v2_gene9353, Tp57577_TGAC_v2_gene9368, Tp57577_TGAC_v2_gene9395,
Tp57577_TGAC_v2_gene9408, Tp57577_TGAC_v2_gene9434, Tp57577_TGAC_v2_gene9439, Tp57577_TGAC_v2_gene9448, Tp57577_TGAC_v2_gene9452, Tp57577_TGAC_v2_gene9457, Tp57577_TGAC_v2_gene9461, Tp57577_TGAC_v2_gene947, Tp57577_TGAC_v2_gene9471, Tp57577_TGAC_v2_gene9473, Tp57577_TGAC_v2_gene9495, Tp57577_TGAC_v2_gene9499, Tp57577_TGAC_v2_gene9505, Tp57577_TGAC_v2_gene9510, Tp57577_TGAC_v2_gene952, Tp57577_TGAC_v2_gene9534, Tp57577_TGAC_v2_gene9550, Tp57577_TGAC_v2_gene9553, Tp57577_TGAC_v2_gene9554, Tp57577_TGAC_v2_gene9561, Tp57577_TGAC_v2_gene9574, Tp57577_TGAC_v2_gene9581, Tp57577_TGAC_v2_gene9595, Tp57577_TGAC_v2_gene9596, Tp57577_TGAC_v2_gene9604,
Tp57577_TGAC_v2_gene9608, Tp57577_TGAC_v2_gene9610, Tp57577_TGAC_v2_gene9612, Tp57577_TGAC_v2_gene9617, Tp57577_TGAC_v2_gene9620, Tp57577_TGAC_v2_gene9623, Tp57577_TGAC_v2_gene9630, Tp57577_TGAC_v2_gene9639, Tp57577_TGAC_v2_gene9647, Tp57577_TGAC_v2_gene9652, Tp57577_TGAC_v2_gene9654, Tp57577_TGAC_v2_gene9667, Tp57577_TGAC_v2_gene9675, Tp57577_TGAC_v2_gene9679, Tp57577_TGAC_v2_gene9680, Tp57577_TGAC_v2_gene9685, Tp57577_TGAC_v2_gene9687, Tp57577_TGAC_v2_gene9715, Tp57577_TGAC_v2_gene9716, Tp57577_TGAC_v2_gene9718, Tp57577_TGAC_v2_gene9727, Tp57577_TGAC_v2_gene9753, Tp57577_TGAC_v2_gene976, Tp57577_TGAC_v2_gene978, Tp57577_TGAC_v2_gene9784,
Tp57577_TGAC_v2_gene9787, Tp57577_TGAC_v2_gene9807, Tp57577_TGAC_v2_gene981, Tp57577_TGAC_v2_gene9823, Tp57577_TGAC_v2_gene9825, Tp57577_TGAC_v2_gene9860, Tp57577_TGAC_v2_gene9881, Tp57577_TGAC_v2_gene9884, Tp57577_TGAC_v2_gene99, Tp57577_TGAC_v2_gene9904, Tp57577_TGAC_v2_gene9909, Tp57577_TGAC_v2_gene9918, Tp57577_TGAC_v2_gene9921, Tp57577_TGAC_v2_gene9932, Tp57577_TGAC_v2_gene9937, Tp57577_TGAC_v2_gene9944, Tp57577_TGAC_v2_gene9995
